Organism: Mesorhizobium tamadayense. Proteins placed by automatic annotation (unreviewed entries).

Sub-pathway: acetoacetate and fumarate from L-phenylalanine
Step 1 of 6: phenylalanine 4-monooxygenase (EC 1.14.16.1). Genes: phhA (EH240_21305, A0A3P3FEQ4)
  (6R)-L-erythro-5,6,7,8-tetrahydrobiopterin + L-phenylalanine + O2 = (4aS,6R)-4a-hydroxy-L-erythro-5,6,7,8-tetrahydrobiopterin + L-tyrosine [RHEA:20273]
Step 4 of 6: homogentisate 1,2-dioxygenase (EC 1.13.11.5). Genes: hmgA (EH240_15030, A0A3P3FRV4)
  homogentisate + O2 = 4-maleylacetoacetate + H(+) [RHEA:15449]

Pathway: L-phenylalanine degradation (amino-acid degradation) in Mesorhizobium tamadayense.
